1,3-propanediol biosynthesis (engineered) in Candidatus Scatosoma pullistercoris
Subsystem of SRR22360832_bin.23 (ParkinsonLab/Chicken_microbiome), a genome-scale metabolic model of Candidatus Scatosoma pullistercoris. It holds 25 reactions and 4 genes.

reaction | equation | compartment | EC | gene rule | PMID
D-glucose-6-phosphate aldose-ketose-isomerase | D-glucose-6-phosphate ⇌ D-fructose-6-phosphate | cytosol | 5.3.1.9 | k141_138157_22_1155 | -
ATP:D-fructose-6-phosphate 1-phosphotransferase | ATP + D-fructose-6-phosphate → H+ + ADP + D-fructose-1,6-bisphosphate | cytosol | 2.7.1.11 | k141_217473_261_1322 | -
D-fructose-1,6-bisphosphate D-glyceraldehyde-3-phosphate-lyase (glycerone-phosphate-forming) | D-fructose-1,6-bisphosphate ⇌ Glycerone-phosphate + Glyceraldehyde3-phosphate | cytosol | 4.1.2.13, 4.1.2.7 | k141_59116_3501_4433 | -
sn-Glycerol-3-phosphate:NAD+ 2-oxidoreductase | H+ + NADH + Glycerone-phosphate → NAD + Glycerol-3-phosphate | cytosol | 1.1.1.94 | k141_124997_4232_3255 | -
Sedoheptulose 1,7-bisphosphate D-glyceraldehyde-3-phosphate-lyase | Sedoheptulose 1,7-bisphosphate ⇌ Glycerone-phosphate + D-Erythrose4-phosphate | cytosol | 4.1.2.13, 4.1.2.7 | k141_59116_3501_4433 | -
D-Fructose 1-phosphate D-glyceraldehyde-3-phosphate-lyase | D-fructose-1-phosphate ⇌ Glycerone-phosphate + D-Glyceraldehyde | cytosol | 4.1.2.13, 4.1.2.7 | k141_59116_3501_4433 | -
beta-D-fructose-1,6-bisphosphate D-glyceraldehyde-3-phosphate-lyase (glycerone-phosphate-forming) | 1,6-di-O-phosphonato-beta-D-fructofuranose ⇌ Glycerone-phosphate + Glyceraldehyde3-phosphate | cytosol | 4.1.2.13, 4.1.2.7 | k141_59116_3501_4433 | -
CTP:D-fructose-6-phosphate 1-phosphotransferase | D-fructose-6-phosphate + CTP → H+ + CDP + D-fructose-1,6-bisphosphate | cytosol | 2.7.1.11 | k141_217473_261_1322 | -
UTP:D-fructose-6-phosphate 1-phosphotransferase | UTP + D-fructose-6-phosphate → H+ + UDP + D-fructose-1,6-bisphosphate | cytosol | 2.7.1.11 | k141_217473_261_1322 | -
ITP:D-fructose-6-phosphate 1-phosphotransferase | ITP + D-fructose-6-phosphate → H+ + D-fructose-1,6-bisphosphate + IDP | cytosol | 2.7.1.11 | k141_217473_261_1322 | -
beta-D-Glucose 6-phosphate ketol-isomerase | beta-D-Glucose 6-phosphate ⇌ D-fructose-6-phosphate | cytosol | 5.3.1.9 | k141_138157_22_1155 | -
ATP:Sedoheptulose 7-phosphate 1-phosphotransferase | ATP + Sedoheptulose7-phosphate → H+ + ADP + Sedoheptulose 1,7-bisphosphate | cytosol | 2.7.1.11 | k141_217473_261_1322 | -
CTP:Sedoheptulose 7-phosphate 1-phosphotransferase | CTP + Sedoheptulose7-phosphate → H+ + CDP + Sedoheptulose 1,7-bisphosphate | cytosol | 2.7.1.11 | k141_217473_261_1322 | -
UTP:Sedoheptulose 7-phosphate 1-phosphotransferase | UTP + Sedoheptulose7-phosphate → H+ + UDP + Sedoheptulose 1,7-bisphosphate | cytosol | 2.7.1.11 | k141_217473_261_1322 | -
ITP:Sedoheptulose 7-phosphate 1-phosphotransferase | ITP + Sedoheptulose7-phosphate → H+ + IDP + Sedoheptulose 1,7-bisphosphate | cytosol | 2.7.1.11 | k141_217473_261_1322 | -
alpha-D-Glucose 6-phosphate ketol-isomerase | D-glucose-6-phosphate ⇌ beta-D-Glucose 6-phosphate | cytosol | 5.3.1.9 | k141_138157_22_1155 | -
ATP:D-tagatose-6-phosphate 1-phosphotransferase | ATP + D-Tagatose 6-phosphate → H+ + ADP + D-Tagatose 1,6-biphosphate | cytosol | 2.7.1.11 | k141_217473_261_1322 | -
CTP:D-Tagatose 6-phosphate 1-phosphotransferase | CTP + D-Tagatose 6-phosphate → H+ + CDP + D-Tagatose 1,6-biphosphate | cytosol | 2.7.1.11 | k141_217473_261_1322 | -
UTP:D-Tagatose 6-phosphate 1-phosphotransferase | UTP + D-Tagatose 6-phosphate → H+ + UDP + D-Tagatose 1,6-biphosphate | cytosol | 2.7.1.11 | k141_217473_261_1322 | -
ITP:D-Tagatose 6-phosphate 1-phosphotransferase | ITP + D-Tagatose 6-phosphate → H+ + IDP + D-Tagatose 1,6-biphosphate | cytosol | 2.7.1.11 | k141_217473_261_1322 | -
alpha-D-Glucose 6-phosphate ketol-isomerase | 6-O-phosphonato-alpha-D-glucopyranose ⇌ 6-O-phosphonato-beta-D-fructofuranose | cytosol | 5.3.1.9 | k141_138157_22_1155 | -
CTP:D-fructose-6-phosphate 1-phosphotransferase | CTP + 6-O-phosphonato-beta-D-fructofuranose → H+ + CDP + 1,6-di-O-phosphonato-beta-D-fructofuranose | cytosol | 2.7.1.11 | k141_217473_261_1322 | -
UTP:D-fructose-6-phosphate 1-phosphotransferase | UTP + 6-O-phosphonato-beta-D-fructofuranose → H+ + UDP + 1,6-di-O-phosphonato-beta-D-fructofuranose | cytosol | 2.7.1.11 | k141_217473_261_1322 | -
ITP:D-fructose-6-phosphate 1-phosphotransferase | ITP + 6-O-phosphonato-beta-D-fructofuranose → H+ + IDP + 1,6-di-O-phosphonato-beta-D-fructofuranose | cytosol | 2.7.1.11 | k141_217473_261_1322 | -
ATP:D-fructose-6-phosphate 1-phosphotransferase | ATP + 6-O-phosphonato-beta-D-fructofuranose → H+ + ADP + 1,6-di-O-phosphonato-beta-D-fructofuranose | cytosol | 2.7.1.11 | k141_217473_261_1322 | -

Genes: k141_217473_261_1322, k141_138157_22_1155, k141_124997_4232_3255, k141_59116_3501_4433